Phosphatidylglycerol biosynthesis in Paracoccus hibiscisoli

Class: Phospholipid metabolism. Proteins placed by automatic annotation (unreviewed entries).

Sub-pathway: phosphatidylglycerol from CDP-diacylglycerol
Step 2 of 2: phosphatidylglycerophosphatase (EC 3.1.3.27). Genes: FA740_02350 (A0A4U0QXQ3)
  a 1,2-diacyl-sn-glycero-3-phospho-(1'-sn-glycero-3'-phosphate) + H2O = a 1,2-diacyl-sn-glycero-3-phospho-(1'-sn-glycerol) + phosphate [RHEA:33751]
